Limonene and pinene degradation - Chromobacterium haemolyticum
KEGG pathway chae00903
Organism: Chromobacterium haemolyticum (Prokaryotes > Bacteria > Betaproteobacteria > Chromobacterium)
Projected from a reference pathway through KEGG orthologs, so not all of it need apply to this organism.
Class: Metabolism > Metabolism of terpenoids and polyketides

[Genes]
- CH06BL_33590: hydrolase
